Organism: Chlamydomonas reinhardtii
Source: ChlamyCyc 9.0 (computationally predicted pathway/genome database)

Reactions in order:
1. 2 ATP + L-glutamine + hydrogencarbonate + H2O => 2 H+ + L-glutamate + 2 ADP + phosphate + carbamoyl phosphate (EC 6.3.5.5)
   enzyme: carbamoyl phosphate synthetase, encoded by Cre06.g308500, Cre08.g358580; evidence: computational
2. L-aspartate + carbamoyl phosphate <=> H+ + N-carbamoyl-L-aspartate + phosphate (EC 2.1.3.2)
   enzyme: aspartate carbamoyltransferase, encoded by Cre02.g079700; evidence: computational
3. H+ + N-carbamoyl-L-aspartate <=> (S)-dihydroorotate + H2O (EC 3.5.2.3)
   enzyme: dihydroorotase, encoded by Cre11.g467550; evidence: computational
4. an electron-transfer quinone + (S)-dihydroorotate [in] => an electron-transfer quinol + orotate [in] (EC 1.3.5.2)
   enzyme: dihydroorotate dehydrogenase, encoded by Cre03.g199423; evidence: computational
5. 5-phospho-α-D-ribose 1-diphosphate + orotate <=> orotidine 5'-phosphate + diphosphate (EC 2.4.2.10)
   enzyme: orotate phosphoribosyltransferase, encoded by Cre01.g048950; evidence: computational
6. H+ + orotidine 5'-phosphate => CO2 + UMP (EC 4.1.1.23)
   enzyme: orotidine-5'-phosphate decarboxylase, encoded by Cre01.g048950; evidence: computational

Genes (6): Cre06.g308500, Cre08.g358580, Cre02.g079700, Cre11.g467550, Cre03.g199423, Cre01.g048950

This is the pathway UMP biosynthesis I

Identifier: PWY-5686
Synonyms: uridine-5'-phosphate biosynthesis I; de novo biosynthesis of uridine-5'-phosphate I; de novo biosynthesis of uridine-5'-monophosphate I
Pathway class: UMP Biosynthesis
Part of: superpathway of pyrimidine ribonucleotides de novo biosynthesis
Linked pathways: UMP -> pyrimidine ribonucleotides interconversion; 5-phospho-α-D-ribose 1-diphosphate -> PRPP Biosynthesis; carbamoyl phosphate -> L-arginine Biosynthesis
Evidence: computational

Summary:
Supporting evidence for this pathway in Chlamydomonas reinhardtii: This pathway is on the list of Common Viridiplantae Pathways (CVP) generated for the COMET project, which includes pathways that are thought to be present in all or most Viridiplantae species including algae. All UPP pathways are automatically imported into databases regardless of Pathologic predictions.

Summary from MetaCyc:

General Background

Pyrimidine and purine nucleoside triphosphates are the activated precursors of DNA and RNA. The pyrimidine deoxyribonucleoside triphosphates dCTP and dTTP are incorporated into DNA while the pyrimidine ribonucleoside triphosphates CTP and UTP are incorporated into RNA. In addition, mono- or diphosphorylated forms of pyrimidine nucleotides activate other molecules, as in CMP-3-deoxy-β-D-manno-octulosonate, UDP-α-D-glucose, and dTDP-α-D-fucopyranose, for use in biosynthesis of polysaccharides, glycoproteins and phospholipids [PMID 9576794, 12369616, 16024685, 16669783].

The de novo biosynthetic pathways of pyrimidine nucleotides consume relatively large amounts of high energy phosphate and reducing power, and thus organisms prefer to use salvage pathways when possible. Salvage pathways reutilize exogenous free bases and nucleosides, and some of the resulting pyrimidine nucleotides can enter the de novo biosynthesis pathways to form other nucleotides (see pyrimidine ribonucleosides salvage I, pyrimidine nucleobases salvage I and pyrimidine deoxyribonucleosides salvage).However, the de novo biosynthetic pathways are necessary when exogenous precursors are limiting. In order to conserve resources, the de novo pathways are regulated both by allosteric enzymes and at the gene expression level. These essential, evolutionarily conserved biosynthetic and salvage pathways are found in both prokaryotes and eukaryotes.

L-aspartate, a precursor of pyrimidine ribonucleotides, is derived from oxaloacetate, which is generated in the TCA cycle.

About This Pathway

The de novo pyrimidine nucleotide biosynthetic pathway converts hydrogencarbonate, L-glutamine, L-aspartate and 5-phospho-α-D-ribose 1-diphosphate (PRPP) to UMP (uridine 5'-monophosphate), a pyrimidine nucleotide that can be subsequently converted to all other pyrimidine nucleotides (see UTP and CTP de novo biosynthesis).

The first enzyme, EC 6.3.5.5, forms carbamoyl phosphate, which is not only an intermediate of pyrimidine synthesis but also a precursor for the synthesis of amino acids such as L-arginine, L-citrulline and L-canavanine. The pathway continues with the condensation of carbamoyl phosphate with L-aspartate to form N-carbamoyl-L-aspartate [PMID 8041358]. The products is cyclized to (S)-dihydroorotate, the first intermediate that contains a pyrimidine ring.

The next step, the oxidation of (S)-dihydroorotate to orotate is carried out by different enzymes in different organisms. In general, Gram-positive bacteria and fungi contain class 1 enzymes, which are cytosolic, include FMN cofators, and use fumarate or NAD(P)+ as electron acceptors (EC 1.3.98.1, EC 1.3.1.14, or EC 1.3.1.15). Gram-negative bacteria and eukaryotes possess class 2 enzymes, which are membrane bound and use a quinone as electron acceptor (EC 1.3.5.2).

The final two steps, the condensation of orotate with PRPP forming orotidine 5'-phosphate (OMP) followed by the decarboylation of OMP to UMP, are carried out by the enzymes EC 2.4.2.10 and EC 4.1.1.23. The last step is considered the rate-limiting step of the overall de novo biosynthesis of pyrimidine nucleotides [PMID 7579161].

In plants, the two initial enzymatic reactions of this pathway occur in the plastids, while all of the remaining reactions occur in the cytosol and mitochondria [PMID 22474184]. This implies that N-carbamoyl-L-aspartate must be exported from the plastids. A plastidic nucleobase transporter specific for uracil (a precursor for pyrimidine salvage pathways) has been reported [PMID 22474184]. Since the reaction catalyzed by dihydroorotate dehydrogenase occurs in the mitochondria, transporters for both (S)-dihydroorotate and orotate must exist, although they have not been identified yet.

The de novo biosynthesis of pyrimidine nucleotides appears to be one of the most ancient biochemical pathways as it is evolutionary conserved in all species. Although the enzymatic steps in this pathway are conserved throughout all organisms (with the exception of the oxidation of (S)-dihydroorotate to orotate), some differences in the enzymes do exist. For example, in plants and bacteria the three steps leading from carbamoyl phosphate to orotate are catalyzed by three different proteins, while in mammals they are catalyzed by the single multifunctional CAD protein [PMID 8619816]. Similarly, the last two steps of the pathway are carried out by a bi-functional enzyme (UMP synthase) in plants and animals [PMID 2876681, 7579161, 9878395] whereas bacteria express two separate proteins for that purpose.
